Arginine and proline metabolism in Colwellia agarivorans QM50
Subsystem of EMBL GEMs Colwellia agarivorans QM50, a genome-scale metabolic model of Colwellia agarivorans QM50. It holds 35 reactions and 36 genes.
The model file names no subsystems; reactions are grouped by the subsystem or pathway that their identifiers have in BiGG, VMH, KEGG or MetaCyc, so a group may be only a fragment of its pathway.

- N2-Acetyl-L-ornithine + H2O → Acetate + Ornithine in the cytosol. Acetylornithine deacetylase (EC 3.5.1.16), encoded by WP_077338890.1.
- Carbamoyl phosphate + Ornithine ⇌ L-Citrulline + H+ + Phosphate in the cytosol. Ornithine carbamoyltransferase (EC 2.1.3.3), encoded by WP_077338885.1.
- L-Aspartate + ATP + L-Citrulline → AMP + N(omega)-(L-Arginino)succinate + H+ + Diphosphate in the cytosol. Argininosuccinate synthase (EC 6.3.4.5), encoded by WP_077338881.1 or WP_077338883.1.
- N(omega)-(L-Arginino)succinate ⇌ L-Arginine + Fumarate in the cytosol. Argininosuccinate lyase (EC 4.3.2.1), encoded by WP_077338881.1.
- L-Arginine + H+ → Agmatine + CO2 in the cytosol. Arginine decarboxylase (EC 4.1.1.19), encoded by WP_077338411.1 or WP_077339153.1.
- Agmatine + H2O → Putrescine + Urea in the cytosol. Agmatinase (EC 3.5.3.11), encoded by WP_077338286.1 or WP_077339198.1 or WP_077340791.1 or WP_077341752.1 or WP_077342206.1.
- 2-Oxoglutarate + Putrescine → 4-Aminobutanal + L-Glutamate in the cytosol. Putrescine Transaminase (EC 2.6.1.82), no gene assigned.
- 4-Aminobutanal + H2O + NAD+ → 4-Aminobutanoate + 2 H+ + NADH in the cytosol. Aminobutyraldehyde dehydrogenase (EC 1.2.1.3), encoded by WP_077341835.1.
- 4-Aminobutanoate + 2-Oxoglutarate → L-Glutamate + Succinic semialdehyde in the cytosol. 4-aminobutyrate transaminase (EC 2.6.1.19), encoded by WP_077337842.1.
- Acetyl-CoA + L-Glutamate → N-Acetyl-L-glutamate + CoA + H+ in the cytosol. N-acetylglutamate synthase (EC 2.3.1.1), encoded by WP_077337840.1 or WP_077338879.1.
- N-Acetyl-L-glutamate + ATP → N-Acetyl-L-glutamyl 5-phosphate + ADP in the cytosol. Acetylglutamate kinase (EC 2.7.2.8), encoded by WP_077338887.1.
- N-Acetyl-L-glutamate 5-semialdehyde + NADP+ + Phosphate ⇌ N-Acetyl-L-glutamyl 5-phosphate + H+ + NADPH in the cytosol. N-acetyl-g-glutamyl-phosphate reductase (EC 1.2.1.38), encoded by WP_077338888.1.
- N2-Acetyl-L-ornithine + 2-Oxoglutarate ⇌ N-Acetyl-L-glutamate 5-semialdehyde + L-Glutamate in the cytosol. Acetylornithine transaminase (EC 2.6.1.11), encoded by WP_077340473.1.
- N-Acetyl-L-glutamate 5-semialdehyde + H2O → Acetate + L-Glutamate 5-semialdehyde in the cytosol. N-acetylornithine deacetylase, encoded by WP_077338890.1.
- L-Glutamate 5-semialdehyde → 1-Pyrroline-5-carboxylate + H+ + H2O in the cytosol. L-glutamate 5-semialdehyde dehydratase (spontaneous), spontaneous (no gene).
- 1-Pyrroline-5-carboxylate + 2 H2O + NAD+ → L-Glutamate + H+ + NADH in the cytosol. 1-pyrroline-5-carboxylate dehydrogenase (EC 1.5.1.12), encoded by WP_077340968.1.
- ATP + L-Glutamate → ADP + L-Glutamate 5-phosphate in the cytosol. Glutamate 5-kinase (EC 2.7.2.11), encoded by WP_077339918.1.
- L-Glutamate 5-phosphate + H+ + NADPH → L-Glutamate 5-semialdehyde + NADP+ + Phosphate in the cytosol. Glutamate-5-semialdehyde dehydrogenase (EC 1.2.1.41), encoded by WP_077339917.1.
- 1-Pyrroline-5-carboxylate + 2 H+ + NADPH → NADP+ + L-Proline in the cytosol. Pyrroline-5-carboxylate reductase (EC 1.5.1.2), encoded by WP_077338245.1.
- FAD + L-Proline → 1-Pyrroline-5-carboxylate + FADH2 + H+ in the cytosol. Proline dehydrogenase (EC 1.5.99.8), encoded by WP_077340968.1.
- H2O + NAD+ + Succinic semialdehyde → 2 H+ + NADH + Succinate in the cytosol. Succinate-semialdehyde dehydrogenase (NAD) (EC 1.2.1.24), encoded by WP_077339263.1 or WP_077341835.1.
- H2O + NADP+ + Succinic semialdehyde → 2 H+ + NADPH + Succinate in the cytosol. Succinate-semialdehyde dehydrogenase (NADP) (EC 1.2.1.79), encoded by WP_077341835.1 or WP_077341975.1.
- S-Adenosylmethioninamine + Putrescine → 5-Methylthioadenosine + H+ + Spermidine in the cytosol. Spermidine synthase (EC 2.5.1.16), encoded by WP_077341510.1.
- 5-Methylthioadenosine + H2O → 5-Methylthio-D-ribose + Adenine in the cytosol. Methylthioadenosine nucleosidase (EC 3.2.2.9), encoded by WP_077341108.1.
- ATP + Reduced glutathione + Spermidine → ADP + Glutathionylspermidine + H+ + Phosphate in the cytosol. Glutathionylspermidine synthetase (EC 6.3.1.8, 6.3.1.9), encoded by WP_077338414.1.
- Glutathionylspermidine + H2O → Reduced glutathione + Spermidine in the cytosol. Glutathionylspermidine amidase (EC 3.5.1.-, 3.5.1.78), encoded by WP_077338414.1.
- L-Arginine + Succinyl-CoA → CoA + H+ + N2-Succinyl-L-arginine in the cytosol. Arginine succinyltransferase (EC 2.3.1.109), encoded by WP_077340475.1.
- 2 H+ + 2 H2O + N2-Succinyl-L-arginine → CO2 + 2 Ammonium + N2-Succinyl-L-ornithine in the cytosol. Succinylarginine dihydrolase (EC 3.5.3.23), encoded by WP_077340473.1.
- 2-Oxoglutarate + N2-Succinyl-L-ornithine → L-Glutamate + N2-Succinyl-L-glutamate 5-semialdehyde in the cytosol. Succinylornithine transaminase (EC 2.6.1.81), encoded by WP_077340473.1.
- H2O + NAD+ + N2-Succinyl-L-glutamate 5-semialdehyde → 2 H+ + NADH + N2-Succinyl-L-glutamate in the cytosol. Succinylglutamic semialdehyde dehydrogenase (EC 1.2.1.71), encoded by WP_077340477.1.
- H2O + N2-Succinyl-L-glutamate → L-Glutamate + Succinate in the cytosol. Succinylglutamate desuccinylase (EC 3.5.1.96), encoded by WP_077338379.1.
- S-Adenosyl-L-methionine + H+ → S-Adenosylmethioninamine + CO2 in the cytosol. Adenosylmethionine decarboxylase (EC 4.1.1.50), encoded by WP_077337820.1.
- H2O + L-Prolinylglycine → Glycine + L-Proline in the cytosol. Aminopeptidase (pro-gly), encoded by WP_077341364.1 or WP_077342796.1.
- L-Arginine + H+ → Agmatine + CO2 in the periplasm. Arginine decarboxylase (EC 4.1.1.19), encoded by WP_077339153.1.
- 2 ATP + L-Glutamine + H2O + Bicarbonate → 2 ADP + Carbamoyl phosphate + L-Glutamate + 2 H+ + Phosphate in the cytosol. Carbamoyl-phosphate synthase (glutamine-hydrolysing) (EC 6.3.5.5), encoded by WP_077337905.1 or WP_077337906.1 or WP_077341211.1 or (WP_077337905.1 and WP_077337906.1).

Genes: WP_077337842.1, WP_077341835.1, WP_077338887.1, WP_077337840.1, WP_077338879.1, WP_077338890.1, WP_077340473.1, WP_077337820.1, WP_077338286.1, WP_077339198.1, WP_077340791.1, WP_077341752.1, WP_077342206.1, WP_077338888.1, WP_077341364.1, WP_077342796.1, WP_077338411.1, WP_077339153.1, WP_077338881.1, WP_077338883.1, WP_077340475.1, WP_077337905.1, WP_077337906.1, WP_077341211.1, WP_077339917.1, WP_077339918.1, WP_077338414.1, WP_077341108.1, WP_077338885.1, WP_077340968.1, WP_077338245.1, WP_077338379.1, WP_077340477.1, WP_077341510.1, WP_077339263.1, WP_077341975.1